One subsystem of AGORA2 Ewingella americana BRK18a, a genome-scale metabolic model of Ewingella americana BRK18a, version 2.01: 3 reactions and 1 gene.

- H2O + Melibiose → D-Galactose + D-glucose in the cytosol. a-galactosidase (melibiose) (EC 3.2.1.22), encoded by A8A01_RS04175.
- H2O + Stachyose ⇌ D-Galactose + Raffinose in the cytosol. a-galactosidase (stachyose) (EC 3.2.1.22), encoded by A8A01_RS04175.
- H2O + Raffinose → D-Galactose + Sucrose in the cytosol. Raffinose galactohydrolase (EC 3.2.1.22), encoded by A8A01_RS04175.

Subsystem: Plant polysaccharide degradation